RNA biosynthesis > transcriptional regulation > transcriptional repression > transcriptional co-repressor (TPL/TPR)
Malus domestica, MapMan bin assignment (PLAZA 5.0)

Identifier: 15.5.51.1
Parent bin: RNA biosynthesis > transcriptional regulation > transcriptional repression

Genes assigned to this bin (12):
- MD01G1234100
- MD02G1027700
- MD04G1197000
- MD07G1306300
- MD09G1222700
- MD11G1043800
- MD12G1209900
- MD13G1162100
- MD15G1129100
- MD15G1169300
- MD16G1161900
- MD17G1217100
